Transport, plasma membrane (Carbohydrates) in Aspergillus oryzae
Subsystem of pAo_NRRL_35890 (panAsp-GEM), a genome-scale metabolic model of Aspergillus oryzae. It holds 48 reactions and 8 genes.

1. D-Glucose plasma membrane transport (r1902)
   D-glucose [extracellular] => D-glucose [cytoplasm]

2. MFS monosaccharide transporter (r1903)
   alpha-D-glucose [extracellular] => alpha-D-glucose [cytoplasm]
   Genes: cluster_1918 or cluster_2292 or cluster_7223

3. MFS monosaccharide transporter (r1910)
   beta-D-glucose [extracellular] => beta-D-glucose [cytoplasm]
   Genes: cluster_1918 or cluster_2292 or cluster_7223

4. MFS monosaccharide transporter (r1917)
   D-galactose [extracellular] => D-galactose [cytoplasm]
   Genes: cluster_1918 or cluster_2292 or cluster_7223

5. MFS monosaccharide transporter (r1924)
   D-fructose [extracellular] => D-fructose [cytoplasm]
   Genes: cluster_1918 or cluster_2292 or cluster_7223

6. MFS monosaccharide transporter (r1931)
   D-mannose [extracellular] => D-mannose [cytoplasm]
   Genes: cluster_1918 or cluster_2292 or cluster_7223

7. Maltase permease (r1938)
   maltose [extracellular] => maltose [cytoplasm]
   Genes: cluster_2373 or cluster_5761 or cluster_7115

8. Myo-inositol transporter (r1941)
   myo-inositol [extracellular] => myo-inositol [cytoplasm]
   Genes: cluster_2430 or cluster_7098

9. Melibiose plasma membrane transport (r1943)
   melibiose [extracellular] => melibiose [cytoplasm]

10. Trehalose plasma membrane transport (r1944)
   alpha,alpha-trehalose [extracellular] <=> alpha,alpha-trehalose [cytoplasm]

11. Ribose plasma membrane transport (r1945)
   D-ribose [extracellular] => D-ribose [cytoplasm]

12. Mannitol plasma membrane transport (r1946)
   D-mannitol [extracellular] <=> D-mannitol [cytoplasm]

13. Sorbitol plasma membrane transport (r1947)
   D-sorbitol [extracellular] <=> D-sorbitol [cytoplasm]

14. N-acetylglucosamine plasma membrane transport (r1948)
   N-acetyl-D-glucosamine [extracellular] => N-acetyl-D-glucosamine [cytoplasm]

15. Sorbose plasma membrane transport (r1949)
   L-sorbose [extracellular] => L-sorbose [cytoplasm]

16. Arabinose plasma membrane transport (r1950)
   D-arabinose [extracellular] => D-arabinose [cytoplasm]

17. L-arabinose plasma membrane transport (r1951)
   L-arabinose [extracellular] => L-arabinose [cytoplasm]

18. Glycerol plasma membrane transport (r1952)
   glycerol [extracellular] <=> glycerol [cytoplasm]

19. D-Ribulose plasma membrane transport (r1953)
   D-ribulose [extracellular] => D-ribulose [cytoplasm]

20. D-Xylose plasma membrane transport (r1954)
   D-xylose [extracellular] => D-xylose [cytoplasm]

21. D-Xylulose plasma membrane transport (r1955)
   D-xylulose [extracellular] => D-xylulose [cytoplasm]

22. L-Xylulose plasma membrane transport (r1956)
   L-xylulose [extracellular] => L-xylulose [cytoplasm]

23. D-Arabitol plasma membrane transport (r1957)
   D-arabinitol [extracellular] <=> D-arabinitol [cytoplasm]

24. Xylitol plasma membrane transport (r1958)
   xylitol [extracellular] <=> xylitol [cytoplasm]

25. Lactose plasma membrane transport (r1959)
   lactose [extracellular] => lactose [cytoplasm]

26. D-Gluconate plasma membrane transport (r1960)
   D-gluconate [extracellular] <=> D-gluconate [cytoplasm]

27. Tartrate plasma membrane transport (r1961)
   tartrate [extracellular] <=> tartrate [cytoplasm]

28. Propanoate plasma membrane transport (r1962)
   propionate [extracellular] <=> propionate [cytoplasm]

29. L-Ribulose plasma membrane transport (r1963)
   L-ribulose [extracellular] => L-ribulose [cytoplasm]

30. Tagatose plasma membrane transport (r1964)
   tagatose [extracellular] => tagatose [cytoplasm]

31. D-Galactonate plasma membrane transport (r1965)
   D-galactonate [extracellular] <=> D-galactonate [cytoplasm]

32. D-Glucono-1,5-lactone plasma membrane transport (r1966)
   D-glucono-1,5-lactone [extracellular] <=> D-glucono-1,5-lactone [cytoplasm]

33. Galactitol plasma membrane transport (r1967)
   galactitol [extracellular] <=> galactitol [cytoplasm]

34. FMN plasma membrane transport (r1968)
   FMN [extracellular] <=> FMN [cytoplasm]

35. Riboflavin plasma membrane transport (r1969)
   riboflavin [extracellular] <=> riboflavin [cytoplasm]

36. L-Dopa plasma membrane transport (r1970)
   L-dopa [extracellular] <=> L-dopa [cytoplasm]

37. Dopaquinone plasma membrane transport (r1971)
   L-dopaquinone [extracellular] <=> L-dopaquinone [cytoplasm]

38. D-Galacturonate plasma membrane transport (r1972)
   D-galacturonate [extracellular] <=> D-galacturonate [cytoplasm]

39. Hydrogen peroxide plasma membrane transport (r1973)
   hydrogen peroxide [extracellular] <=> hydrogen peroxide [cytoplasm]

40. 1,3-beta-D-Glucan plasma membrane transport (r1974)
   1,3-beta-D-glucan [extracellular] <=> 1,3-beta-D-glucan [cytoplasm]

41. Chitobiose plasma membrane transport (r1975)
   chitobiose [extracellular] => chitobiose [cytoplasm]

42. Chitosan plasma membrane transport (r1976)
   chitosan [extracellular] => chitosan [cytoplasm]

43. Chitin plasma membrane transport (r1977)
   chitin [extracellular] <=> chitin [cytoplasm]

44. Cellobiose plasma membrane transport (r1978)
   cellobiose [extracellular] <=> cellobiose [cytoplasm]

45. Glycogen plasma membrane transport (r1979)
   glycogen [extracellular] => glycogen [cytoplasm]

46. Starch plasma membrane transport (r1980)
   starch [extracellular] => starch [cytoplasm]

47. Mannan plasma membrane transport (r1981)
   mannans [extracellular] => mannans [cytoplasm]

48. Xylan plasma membrane transport (r1982)
   xylans [extracellular] => xylans [cytoplasm]